Organism: Coraliomargarita akajimensis DSM 45221. Proteins placed by automatic annotation (unreviewed entries).

Sub-pathway: AMP from IMP
Step 1 of 2: adenylosuccinate synthase (EC 6.3.4.4). Genes: purA (Caka_1877, D5EKE6)
  IMP + L-aspartate + GTP = N(6)-(1,2-dicarboxyethyl)-AMP + GDP + phosphate + 2 H(+) [RHEA:15753]
Step 2 of 2: adenylosuccinate lyase (EC 4.3.2.2). Genes: Caka_2311 (D5EMT8)
  N(6)-(1,2-dicarboxyethyl)-AMP = fumarate + AMP [RHEA:16853]
  (2S)-2-[5-amino-1-(5-phospho-beta-D-ribosyl)imidazole-4-carboxamido]succinate = 5-amino-1-(5-phospho-beta-D-ribosyl)imidazole-4-carboxamide + fumarate [RHEA:23920]

Pathway: AMP biosynthesis via de novo pathway (purine metabolism) in Coraliomargarita akajimensis DSM 45221.
